EMBL GEMs Devosia epidermidihirudinis E84: genome-scale metabolic model of Devosia epidermidihirudinis E84
Built automatically with CarveMe from the RefSeq genome (Machado et al. 2018, PMID 30192979).

The model has 1677 reactions, 1228 metabolites and 797 genes. Metabolites by compartment: cytosol 844, periplasm 202, extracellular space 182.
The model file names no subsystems; reactions are grouped by the subsystem or pathway that their identifiers have in BiGG, VMH, KEGG or MetaCyc, so a group may be only a fragment of its pathway.

Subsystems (reactions, genes):
- Exchange and demand reactions: 181, 0
- Transport, Inner Membrane: 138, 83
- Cofactor and Prosthetic Group Biosynthesis: 124, 98
- Glycerophospholipid metabolism: 116, 14
- Nucleotide Salvage Pathway: 105, 70
- Cell Envelope Biosynthesis: 93, 40
- Alternate Carbon Metabolism: 91, 91
- Transport, Outer Membrane Porin: 85, 7
- Transport: 80, 87
- Membrane Lipid Metabolism: 51, 14
- Inorganic Ion Transport and Metabolism: 48, 37
- Arginine and proline metabolism: 30, 26
- Transport, Outer Membrane: 21, 7
- Purine and Pyrimidine Biosynthesis: 20, 20
- Tyrosine, Tryptophan, and Phenylalanine Metabolism: 20, 25
- Oxidative Phosphorylation: 19, 25
- Valine, leucine, and isoleucine metabolism: 18, 15
- Murein Recycling: 18, 18
- Transport, extracellular: 18, 16
- Reactions with no subsystem: 18, 9
- Glycolysis / Gluconeogenesis: 17, 25
- Lysine metabolism: 16, 8
- Histidine metabolism: 16, 15
- Methionine Metabolism: 14, 13
- Lipopolysaccharide Biosynthesis / Recycling: 14, 6
- Pentose phosphate pathway: 13, 12
- Murein Biosynthesis: 12, 9
- Threonine and Lysine Metabolism: 12, 14
- Cysteine Metabolism: 11, 19
- Folate Metabolism: 11, 9
- PHAs Metabolism: 10, 1
- Amino acids and related molecules: 10, 4
- Citric Acid Cycle: 9, 11
- Aromatic Compound degradation: 9, 1
- Glycine and Serine Metabolism: 9, 10
- Membrane Metabolism: 9, 1
- Carbohydrates and related molecules: 7, 3
- Phosphate and sulfur: 7, 1
- Nucleotides and nucleic acids: 6, 5
- Pyruvate metabolism: 6, 5
- Alanine and Aspartate Metabolism: 5, 9
- Methylglyoxal Metabolism: 5, 6
- Anaplerotic Reactions: 5, 6
- Vitamins and Cofactor Biosynthesis: 4, 3
- Sulfur metabolism: 4, 3
- Nitrogen metabolism: 4, 5
- Aromatic Compounds Degradation, B Ketoadipate pathway: 4, 2
- 4 hydroxyphenylacetate catabolism: 4, 3
- Central Metabolism: 4, 4
- Galactose metabolism: 4, 1
- Xylan Metabolism: 4, 1
- Glutamate metabolism: 4, 5
- Glycine, serine, alanine, and threonine metabolism: 4, 4
- Fatty Acid Degradation: 3, 3
- Butanoate metabolism: 3, 2
- TCA cycle: 3, 4
- Starch and sucrose metabolism: 3, 4
- Pyrimidine metabolism: 3, 2
- Fatty Acid Metabolism: 3, 0
- Pyrimidine catabolism: 3, 1
- Polyprenyl Metabolism: 3, 2
- Fatty acid activation: 3, 1
- Membrane bioenergetics: 3, 1
- Putative Transporters: 3, 0
- Mannan Metabolism: 3, 1
- Pentose and glucuronate interconversions: 3, 3
- 1 2 Propanediol Catabolism: 2, 1
- Glycolysis: 2, 2
- Tyrosine metabolism: 2, 2
- Nucleotide Metabolism: 2, 2
- Nucleotides: 2, 3
- Glycerolipid metabolism: 2, 3
- Redox Metabolism: 2, 2
- ATP-driven transport: 2, 4
- Glycine, serine and threonine metabolism: 2, 2
- Folate biosynthesis: 2, 3
- Glucan Metabolism: 2, 1
- Glyoxylate and dicarboxylate metabolism: 2, 2
- Glyoxylate Metabolism: 2, 2
- Fructose and mannose metabolism: 2, 3
- Propanoate metabolism: 2, 2
- NAD Metabolism: 2, 3
- Biomass and maintenance functions: 2, 3
- Amino Acid Metabolism: 2, 2
- Gluconeogenesis: 2, 1
- Respiration: 2, 2
- Urea cycle and metabolism of amino groups: 1, 1
- Carbohydrate Metabolism: 1, 0
- Purine metabolism (De novo): 1, 2
- Urea cycle/amino group metabolism: 1, 1
- Cellulose Metabolism: 1, 1
- Other Amino Acid Metabolism: 1, 1
- Valine, leucine and isoleucine degradation: 1, 0
- Fatty acid synthesis: 1, 0
- Methane metabolism: 1, 0
- Calvin cycle/Pentose phosphate pathway: 1, 1
- Purine metabolism: 1, 1
- Glutathione metabolism: 1, 1
- Energy Metabolism: 1, 0
- Channel-type facilitator: 1, 6
- Laminarine Metabolism: 1, 1
- Inositol phosphate metabolism: 1, 0
- Inositol Metabolism: 1, 1
- Other: 1, 0
- ORN transport: 1, 4
- Vitamin B6 metabolism: 1, 1
- Pyridoxine Metabolism: 1, 1
- Raffinose Metabolism: 1, 0
- Secondary transporters: 1, 0
- Cofactor Metabolism: 1, 0
- Alanine, aspartate and glutamate metabolism: 1, 1
- Oxidoreduction of electron transfer metabolites: 1, 1
- SUCC transport: 1, 1
- Cofactor and Prosthetic Group Metabolism: 1, 2
- Tryptophan metabolism: 1, 1
- Aminosugar metabolism: 1, 1
- UREA CYCLE: 1, 3

Biomass reaction Biomass reaction: 0.000215957 10-Formyltetrahydrofolate + 0.497466 L-Alanine + 0.000215957 S-Adenosyl-L-methionine + 0.286451 L-Arginine + 0.233442 L-Asparagine + 0.233442 L-Aspartate + 52.4155 ATP + 0.00504062 Calcium + 0.00504062 Chloride + 0.000557809 Coenzyme A + 9.68419e-05 Co2+ + 0.129292 CTP + 0.000686609 Cu2+ + 0.0886878 L-Cysteine + 0.0253397 DATP + 0.0261638 DCTP + 0.0261638 DGTP + 0.0253397 DTTP + 0.000215957 Flavin adenine dinucleotide oxidized + 0.00650293 Fe2+ + 0.00756142 Fe3+ + 0.254849 L-Glutamine + 0.254849 L-Glutamate + 0.59329 Glycine + 0.208303 GTP + 47.0666 H2O + 0.0917461 L-Histidine + 0.281354 L-Isoleucine + 0.189029 Potassium + 0.436303 L-Leucine + 0.332324 L-Lysine + 0.148832 L-Methionine + 0.00840103 Magnesium + 0.000215957 5,10-Methylenetetrahydrofolate + 0.000669178 Mn2+ + 9.68419e-05 Menaquinol 8 + 0.00177318 Nicotinamide adenine dinucleotide + 0.000432883 Nicotinamide adenine dinucleotide phosphate + 0.179414 L-Phenylalanine + 0.214074 L-Proline + 0.000215957 Pyridoxal 5'-phosphate + 0.000215957 Riboflavin + 0.208977 L-Serine + 0.004201 Sulfate + 0.000215957 5,6,7,8-Tetrahydrofolate + 0.000215957 Thiamine diphosphate + 0.245675 L-Threonine + 0.0550478 L-Tryptophan + 0.133541 L-Tyrosine + 0.0968419 Undecaprenyl-diphospho-N-acetylmuramoyl-(N-acetylglucosamine)-L-ala-D-glu-meso-2,6-diaminopimeloyl-D-ala-D-ala + 0.139553 UTP + 0.409798 L-Valine + 0.000330231 Zinc => 52.2462 ADP + 52.2462 H+ + 52.242 Phosphate + 0.749462 Diphosphate